CTP biosynthesis via de novo pathway in Brucella canis ATCC 23365

Class: Pyrimidine metabolism. Proteins placed by automatic annotation (unreviewed entries).

Sub-pathway: UDP from UMP (UMPK route)
Step 1 of 1: UMP kinase (EC 2.7.4.22). Genes: pyrH (BCAN_A1178, A9M5H2)
  UMP + ATP = UDP + ADP [RHEA:24400]
